Mureine biosynthesis in Endozoicomonas euniceicola EF212

Genome GCF_025562755.1 (Gammaproteobacteria); 11 of 11 orthologous groups present.

- MurA, UDP-N-acetylglucosamine enolpyruvyl transferase (COG0766; EC 2.5.1.7): NX720_RS16580 (WP_262596010.1, 420 aa)
- MurB, UDP-N-acetylmuramate dehydrogenase (COG0812; 1.3.1.98): NX720_RS01590 (WP_262598953.1, 338 aa)
- MurC, UDP-N-acetylmuramate-alanine ligase (COG0773; EC 6.3.2.8): NX720_RS03045 (WP_262599304.1, 483 aa), NX720_RS06435 (WP_262600167.1, 456 aa)
- MurD, UDP-N-acetylmuramoylalanine-D-glutamate ligase (COG0771; EC 6.3.2.9): NX720_RS03060 (WP_262599309.1, 456 aa)
- MurE, UDP-N-acetylmuramyl tripeptide synthase (COG0769; EC 6.3.2.13): NX720_RS03075 (WP_262599313.1, 513 aa)
- MurF, UDP-N-acetylmuramyl pentapeptide synthase (COG0770; EC 6.3.2.10): NX720_RS03070 (WP_262599312.1, 465 aa)
- Rfe, UDP-N-acetylmuramyl pentapeptide phosphotransferase/UDP-N-acetylglucosamine-1-phosphate transferase (COG0472; EC 2.7.8.13): NX720_RS03065 (WP_262599311.1, 360 aa)
- MurG, UDP-N-acetylglucosamine:LPS N-acetylglucosamine transferase (COG0707; EC 2.4.1.227): NX720_RS03050 (WP_262599305.1, 384 aa)
- MurI, Glutamate racemase (COG0796; EC 5.1.1.3): NX720_RS10405 (WP_262601043.1, 314 aa)
- DdlA, D-alanine-D-alanine ligase (COG1181; EC 6.3.2.4): NX720_RS03040 (WP_262599303.1, 344 aa), NX720_RS18250 (WP_262596504.1, 333 aa)
- Alr, Alanine racemase (COG0787; EC 5.1.1.1): NX720_RS11880 (WP_262601322.1, 369 aa)
